Organism: Schumannella luteola. Proteins placed by automatic annotation (unreviewed entries).

Sub-pathway: AMP from ADP
Step 1 of 1: adenylate kinase (EC 2.7.4.3). Genes: adk (BJ979_000476, A0A852Y8Z9), adk (BJ979_003262, A0A852YCD3)
  AMP + ATP = 2 ADP [RHEA:12973]

Sub-pathway: AMP from adenine
Step 1 of 1: adenine phosphoribosyltransferase (EC 2.4.2.7). Genes: apt (BJ979_000059, A0A852Y5C1)
  AMP + diphosphate = 5-phospho-alpha-D-ribose 1-diphosphate + adenine [RHEA:16609]

Pathway: AMP biosynthesis via salvage pathway (purine metabolism) in Schumannella luteola.
